# RNA processing > organelle machinery > pre-mRNA splicing > mitochondrial RNA splicing

Organism: Sorghum bicolor
Source: MapMan bin assignment (PLAZA 5.0)

RNA processing > organelle machinery > pre-mRNA splicing > mitochondrial RNA splicing > group-II intron splicing (13):
- LOC8054976 (pentatricopeptide repeat-containing protein At4g01400, mitochondrial)
- LOC8084142 (protein ROOT PRIMORDIUM DEFECTIVE 1)
- LOC8079918 (DEAD-box ATP-dependent RNA helicase 53)
- LOC8081953 (transcription termination factor MTERF4, chloroplastic)
- LOC8071120 (CRS2-associated factor 2, mitochondrial)
- LOC8084385 (DEAD-box ATP-dependent RNA helicase 9)
- LOC8056551 (pentatricopeptide repeat-containing protein At1g66345, mitochondrial)
- LOC8059070 (pentatricopeptide repeat-containing protein At3g16010)
- LOC8069672 (CRS2-associated factor 1, mitochondrial)
- LOC8068596 (pentatricopeptide repeat-containing protein At3g16010)
- LOC8073217 (pentatricopeptide repeat-containing protein At1g74900, mitochondrial)
- LOC8082658 (CRS2-like protein, chloroplastic)
- LOC8069370 (uncharacterized LOC8069370)

RNA processing > organelle machinery > pre-mRNA splicing > mitochondrial RNA splicing > splicing factor (RUG3) (1):
LOC8077264

RNA processing > organelle machinery > pre-mRNA splicing > mitochondrial RNA splicing > splicing factor (ABO5) (1):
- LOC8073794 (pentatricopeptide repeat-containing protein At1g51965, mitochondrial)

RNA processing > organelle machinery > pre-mRNA splicing > mitochondrial RNA splicing > splicing factor (MTL1) (1):
- LOC8056621 (pentatricopeptide repeat-containing protein At5g64320, mitochondrial)

RNA processing > organelle machinery > pre-mRNA splicing > mitochondrial RNA splicing > splicing factor (CFM9) (1):
LOC8069484

Identifier: 16.11.4.2
Parent bin: RNA processing > organelle machinery > pre-mRNA splicing
Child terms with annotated genes: RNA processing > organelle machinery > pre-mRNA splicing > mitochondrial RNA splicing > group-II intron splicing (13); RNA processing > organelle machinery > pre-mRNA splicing > mitochondrial RNA splicing > splicing factor (RUG3) (1); RNA processing > organelle machinery > pre-mRNA splicing > mitochondrial RNA splicing > splicing factor (ABO5) (1); RNA processing > organelle machinery > pre-mRNA splicing > mitochondrial RNA splicing > splicing factor (MTL1) (1); RNA processing > organelle machinery > pre-mRNA splicing > mitochondrial RNA splicing > splicing factor (CFM9) (1)
